Organism: Phenylobacterium zucineum HLK1. Proteins placed by automatic annotation (unreviewed entries).

Sub-pathway: iminoaspartate from L-aspartate (oxidase route)
Step 1 of 1: L-aspartate oxidase (EC 1.4.3.16). Genes: nadB (PHZ_c2608, B4RH69)
  L-aspartate + O2 = iminosuccinate + H2O2 [RHEA:25876]

Sub-pathway: nicotinate D-ribonucleotide from nicotinate
Step 1 of 1: nicotinate phosphoribosyltransferase (EC 6.3.4.21). Genes: pncB (PHZ_c3227, B4RAN8), PHZ_c0648 (B4RFI1)
  5-phospho-alpha-D-ribose 1-diphosphate + nicotinate + ATP + H2O = nicotinate beta-D-ribonucleotide + ADP + phosphate + diphosphate [RHEA:36163]

Sub-pathway: quinolinate from iminoaspartate
Step 1 of 1: quinolinate synthase (EC 2.5.1.72). Genes: nadA (PHZ_c2607, B4RH68)
  iminosuccinate + dihydroxyacetone phosphate = quinolinate + phosphate + 2 H2O + H(+) [RHEA:25888]

Sub-pathway: nicotinate D-ribonucleotide from quinolinate
Step 1 of 1: nicotinate-nucleotide diphosphorylase (carboxylating) (EC 2.4.2.19). Genes: nadC (PHZ_c2609, B4RH70)
  nicotinate beta-D-ribonucleotide + CO2 + diphosphate = quinolinate + 5-phospho-alpha-D-ribose 1-diphosphate + 2 H(+) [RHEA:12733]

Sub-pathway: deamido-NAD(+) from nicotinate D-ribonucleotide
Step 1 of 1: nicotinate-nucleotide adenylyltransferase (EC 2.7.7.18). Genes: nadD (PHZ_c0251, B4RD61)
  nicotinate beta-D-ribonucleotide + ATP + H(+) = deamido-NAD(+) + diphosphate [RHEA:22860]

Sub-pathway: NAD(+) from deamido-NAD(+) (L-Gln route)
Step 1 of 1: NAD(+) synthase (glutamine-hydrolyzing) (EC 6.3.5.1). Genes: nadE (PHZ_c1931, B4RDF2)
  deamido-NAD(+) + L-glutamine + ATP + H2O = L-glutamate + AMP + diphosphate + NAD(+) + H(+) [RHEA:24384]

Pathway: NAD(+) biosynthesis (cofactor biosynthesis) in Phenylobacterium zucineum HLK1.
